Pathway: Ether lipid metabolism - Lysobacter arenosi
KEGG pathway lare00565
Organism: Lysobacter arenosi (Prokaryotes > Bacteria > other Gammaproteobacteria > Lysobacter)
Derived from the reference map by orthology, which does not show that the pathway is active here.
Class: Metabolism > Lipid metabolism

[Reactions]
O-1-Alk-1-enyl-2-acyl-sn-glycero-3-phosphoethanolamine => 1-(1-Alkenyl)-sn-glycero-3-phosphoethanolamine. O-1-Alk-1-enyl-2-acyl-sn-glycero-3-phosphoethanolamine + H2O <=> 1-(1-Alkenyl)-sn-glycero-3-phosphoethanolamine + Carboxylate (R07379, EC 3.1.1.4). Catalysed by phospholipase A1/A2: HIV01_006245.
1-Radyl-2-acyl-sn-glycero-3-phosphocholine => 1-Organyl-2-lyso-sn-glycero-3-phosphocholine. 1-Radyl-2-acyl-sn-glycero-3-phosphocholine + H2O <=> 1-Organyl-2-lyso-sn-glycero-3-phosphocholine + Carboxylate (R07387, EC 3.1.1.4). Catalysed by phospholipase A1/A2: HIV01_006245.

[Compounds on the reference map, across all species]
sn-Glycero-3-phosphocholine; Plasmenylcholine; sn-Glycero-3-phosphoethanolamine; 2-Acetyl-1-alkyl-sn-glycero-3-phosphate; 1-Alkyl-sn-glycerol; 1-Alkyl-2-acylglycerol; Acylglycerone phosphate; 1-Alkenyl-2-acylglycerol; O-Alkylglycerone phosphate; 1-Alkyl-2-acetyl-sn-glycerol; 1-Alkyl-sn-glycero-3-phosphate; 1-Organyl-2-lyso-sn-glycero-3-phosphocholine; 1-O-Alkyl-2-acetyl-3-acyl-sn-glycerol; 1-Alkyl-2-acylglycerophosphoethanolamine; 1-(1-Alkenyl)-sn-glycero-3-phosphocholine; 2-Acetyl-1-alkyl-sn-glycero-3-phosphocholine; 1-(1-Alkenyl)-sn-glycero-3-phosphoethanolamine; O-1-Alk-1-enyl-2-acyl-sn-glycero-3-phosphoethanolamine; 1-Radyl-2-acyl-sn-glycero-3-phosphocholine; 2-Acyl-1-alkyl-sn-glycero-3-phosphate; 1-(1-Alkenyl)-sn-glycerol; 1-(1-Alkenyl)-sn-glycero-3-phosphate; 2-Acyl-1-(1-alkenyl)-sn-glycero-3-phosphate; Seminolipid; Galactosyl-1-alkyl-2-acylglycerol

[Related pathways]
Glycerophospholipid metabolism
